Organism: Danio rerio

Receptors in cell-cell communication lists:
1. asgr1a: listed by ConnectomeDB2025; inferred from the human pair; PMID 15946216, 34407556
2. ldlra: listed by ConnectomeDB2025; inferred from the human pair; PMID 15840700
3. lrp1ab: listed by ConnectomeDB2025; inferred from the human pair; PMID 12522143

Ligand: f8